Glycolysis in Oryza meridionalis

Class: Carbohydrate degradation. Proteins placed by automatic annotation (unreviewed entries).

Sub-pathway: D-glyceraldehyde 3-phosphate and glycerone phosphate from D-glucose
Step 1 of 4: hexokinase (EC 2.7.1.1); glucokinase (EC 2.7.1.2). Genes: OMERI01G06040 (A0A0E0BYH3), OMERI01G27110 (A0A0E0C7D3), OMERI01G40380 (A0A0E0CCT9), OMERI05G12740 (A0A0E0DQU0), OMERI05G21240 (A0A0E0DU68), OMERI06G09100 (A0A0E0DZ42), OMERI07G05150 (A0A0E0E8U6)
  D-glucose + ATP = D-glucose 6-phosphate + ADP + H(+) [RHEA:17825]
  a D-hexose + ATP = a D-hexose 6-phosphate + ADP + H(+) [RHEA:22740]
  D-fructose + ATP = D-fructose 6-phosphate + ADP + H(+) [RHEA:16125]
Step 2 of 4: glucose-6-phosphate isomerase (EC 5.3.1.9). Genes: pgi (A0A0E0D7K9)
  alpha-D-glucose 6-phosphate = beta-D-fructose 6-phosphate [RHEA:11816]
Step 3 of 4: diphosphate--fructose-6-phosphate 1-phosphotransferase (EC 2.7.1.90). Genes: PFP-BETA (A0A0E0DZU3), PFP-ALPHA (A0A0E0E1E9)
  beta-D-fructose 6-phosphate + diphosphate = beta-D-fructose 1,6-bisphosphate + phosphate + H(+) [RHEA:13613]
Step 3 of 4: 6-phosphofructokinase (EC 2.7.1.11). Genes: PFK (A0A0E0DF53), OMERI06G04010 (A0A0E0DX24), OMERI08G13240 (A0A0E0ELZ2), OMERI09G08080 (A0A0E0ES74), OMERI09G10840 (A0A0E0ET91), OMERI10G06660 (A0A0E0EXK9)
  beta-D-fructose 6-phosphate + ATP = beta-D-fructose 1,6-bisphosphate + ADP + H(+) [RHEA:16109]
Step 4 of 4: fructose-bisphosphate aldolase (EC 4.1.2.13). Genes: OMERI01G00670 (A0A0E0BW56), OMERI01G38010 (A0A0E0CBT2), OMERI05G13750 (A0A0E0DR72), OMERI08G01600 (A0A0E0EH98), OMERI10G02870 (A0A0E0EW41), OMERI11G03960 (A0A0E0F2Z1), OMERI12G02400 (A0A0E0F9X1)
  beta-D-fructose 1,6-bisphosphate = D-glyceraldehyde 3-phosphate + dihydroxyacetone phosphate [RHEA:14729]

Sub-pathway: pyruvate from D-glyceraldehyde 3-phosphate
Step 3 of 5: phosphoglycerate mutase (2,3-diphosphoglycerate-dependent) (EC 5.4.2.11); phosphoglycerate mutase (2,3-diphosphoglycerate-independent) (EC 5.4.2.12). Genes: OMERI03G14390 (A0A0E0CZZ1), OMERI05G18510 (A0A0E0DT53)
  (2R)-2-phosphoglycerate = (2R)-3-phosphoglycerate [RHEA:15901]
Step 5 of 5: pyruvate kinase (EC 2.7.1.40). Genes: OMERI01G11090 (A0A0E0C0P2), OMERI01G23050 (A0A0E0C5K9), OMERI03G25390 (A0A0E0D4D7), OMERI04G25070 (A0A0E0DK60), OMERI07G08080 (A0A0E0E9X3), OMERI08G16400 (A0A0E0EN70), OMERI11G05730 (A0A0E0F3P0), OMERI12G01560 (A0A0E0F9J2)
  pyruvate + ATP = phosphoenolpyruvate + ADP + H(+) [RHEA:18157]

Not placed at a step:
Other members. Genes: OMERI01G08850 (A0A0E0BZR8), OMERI03G09860 (A0A0E0CY17), OMERI03G11030 (A0A0E0CYH6), OMERI04G13430 (A0A0E0DF57), OMERI06G02240 (A0A0E0DWD0), OMERI09G03630 (A0A0E0EQH9), OMERI09G06560 (A0A0E0ERN3), OMERI09G07110 (A0A0E0ERV1), OMERI09G08080 (A0A0E0ES77), OMERI10G06660 (A0A0E0EXK8)
